Organism: Setaria viridis

Inferred computationally, by protein orthology, from the curated rice pathway; names of forms and residue numbers follow that pathway's proteins.

Steps:

(1) a fatty acid+coenzyme A+ATP->a fatty acyl CoA+diphosphate+AMP
Reaction: a fatty acid + CoA-SH + ATP -> FACoA + PPi + AMP
Location: cytosol
Catalysed by: Long-chain-fatty-acid--CoA ligase., long-chain fatty acid-CoA ligase activity (EC 6.2.1.3)
Where:
  a fatty acid = fatty acid
  CoA-SH = coenzyme A(4-)
  FACoA = fatty acyl-CoA(4-)
  Long-chain-fatty-acid--CoA ligase. = any of LOC117865605, LOC117844886

Members (2): LOC117844886, LOC117865605

These steps make up the pathway: Acyl-CoA synthetase pathway
Plant Reactome R-SVI-1119623

Parent pathway: Fatty acid and lipid metabolism